Urate degradation in Pseudomonas taeanensis MS-3

Class: Purine metabolism. Proteins placed by automatic annotation (unreviewed entries).

Sub-pathway: (S)-allantoin from urate
Step 3 of 3: 2-oxo-4-hydroxy-4-carboxy-5-ureidoimidazoline decarboxylase (EC 4.1.1.97). Genes: TMS3_0116270 (A0A0A1YJ98)
  5-hydroxy-2-oxo-4-ureido-2,5-dihydro-1H-imidazole-5-carboxylate + H(+) = (S)-allantoin + CO2 [RHEA:26301]
